IMP biosynthesis via de novo pathway in Capnocytophaga canimorsus Cc5

Class: Purine metabolism. Proteins placed by automatic annotation (unreviewed entries).

Sub-pathway: IMP from 5-formamido-1-(5-phospho-D-ribosyl)imidazole-4-carboxamide
Step 1 of 1: IMP cyclohydrolase (EC 3.5.4.10); phosphoribosylaminoimidazolecarboxamide formyltransferase (EC 2.1.2.3). Genes: purH (Ccan_21700, F9YUP9)
  IMP + H2O = 5-formamido-1-(5-phospho-D-ribosyl)imidazole-4-carboxamide [RHEA:18445]
  (6R)-10-formyltetrahydrofolate + 5-amino-1-(5-phospho-beta-D-ribosyl)imidazole-4-carboxamide = 5-formamido-1-(5-phospho-D-ribosyl)imidazole-4-carboxamide + (6S)-5,6,7,8-tetrahydrofolate [RHEA:22192]

Sub-pathway: N(1)-(5-phospho-D-ribosyl)glycinamide from 5-phospho-alpha-D-ribose 1-diphosphate
Step 2 of 2: phosphoribosylamine--glycine ligase (EC 6.3.4.13). Genes: purD (Ccan_01760, F9YQD0)
  5-phospho-beta-D-ribosylamine + glycine + ATP = N(1)-(5-phospho-beta-D-ribosyl)glycinamide + ADP + phosphate + H(+) [RHEA:17453]

Sub-pathway: N(2)-formyl-N(1)-(5-phospho-D-ribosyl)glycinamide from N(1)-(5-phospho-D-ribosyl)glycinamide (10-formyl THF route)
Step 1 of 1: phosphoribosylglycinamide formyltransferase 1 (EC 2.1.2.2). Genes: purN (Ccan_00740, F9YPV1)
  N(1)-(5-phospho-beta-D-ribosyl)glycinamide + (6R)-10-formyltetrahydrofolate = N(2)-formyl-N(1)-(5-phospho-beta-D-ribosyl)glycinamide + (6S)-5,6,7,8-tetrahydrofolate + H(+) [RHEA:15053]

Sub-pathway: 5-amino-1-(5-phospho-D-ribosyl)imidazole from N(2)-formyl-N(1)-(5-phospho-D-ribosyl)glycinamide
Step 1 of 2: phosphoribosylformylglycinamidine synthase (EC 6.3.5.3). Genes: purL (Ccan_07030, F9YTG1)
  N(2)-formyl-N(1)-(5-phospho-beta-D-ribosyl)glycinamide + L-glutamine + ATP + H2O = 2-formamido-N(1)-(5-O-phospho-beta-D-ribosyl)acetamidine + L-glutamate + ADP + phosphate + H(+) [RHEA:17129]
Step 2 of 2: phosphoribosylformylglycinamidine cyclo-ligase (EC 6.3.3.1). Genes: Ccan_09490 (F9YUU2)
  2-formamido-N(1)-(5-O-phospho-beta-D-ribosyl)acetamidine + ATP = 5-amino-1-(5-phospho-beta-D-ribosyl)imidazole + ADP + phosphate + H(+) [RHEA:23032]

Sub-pathway: 5-amino-1-(5-phospho-D-ribosyl)imidazole-4-carboxylate from 5-amino-1-(5-phospho-D-ribosyl)imidazole (N5-CAIR route)
Step 1 of 2: 5-(carboxyamino)imidazole ribonucleotide synthase (EC 6.3.4.18). Genes: purK (Ccan_23070, F9YVI8)
  5-amino-1-(5-phospho-beta-D-ribosyl)imidazole + hydrogencarbonate + ATP = 5-carboxyamino-1-(5-phospho-D-ribosyl)imidazole + ADP + phosphate + 2 H(+) [RHEA:19317]
Step 2 of 2: 5-(carboxyamino)imidazole ribonucleotide mutase (EC 5.4.99.18). Genes: purE (Ccan_17880, F9YSQ9)
  5-carboxyamino-1-(5-phospho-D-ribosyl)imidazole + H(+) = 5-amino-1-(5-phospho-D-ribosyl)imidazole-4-carboxylate [RHEA:13193]

Sub-pathway: 5-amino-1-(5-phospho-D-ribosyl)imidazole-4-carboxamide from 5-amino-1-(5-phospho-D-ribosyl)imidazole-4-carboxylate
Step 1 of 2: phosphoribosylaminoimidazolesuccinocarboxamide synthase (EC 6.3.2.6). Genes: purC (Ccan_19750, F9YTP6)
  5-amino-1-(5-phospho-D-ribosyl)imidazole-4-carboxylate + L-aspartate + ATP = (2S)-2-[5-amino-1-(5-phospho-beta-D-ribosyl)imidazole-4-carboxamido]succinate + ADP + phosphate + 2 H(+) [RHEA:22628]
Step 2 of 2: adenylosuccinate lyase (EC 4.3.2.2). Genes: Ccan_11730 (F9YP95)
  N(6)-(1,2-dicarboxyethyl)-AMP = fumarate + AMP [RHEA:16853]
  (2S)-2-[5-amino-1-(5-phospho-beta-D-ribosyl)imidazole-4-carboxamido]succinate = 5-amino-1-(5-phospho-beta-D-ribosyl)imidazole-4-carboxamide + fumarate [RHEA:23920]
